Valine, leucine, and isoleucine metabolism in Thioclava indica DT23 4
Subsystem of EMBL GEMs Thioclava indica DT23 4, a genome-scale metabolic model of Thioclava indica DT23 4. It holds 19 reactions and 17 genes.
The model file names no subsystems; reactions are grouped by the subsystem or pathway that their identifiers have in BiGG, VMH, KEGG or MetaCyc, so a group may be only a fragment of its pathway.

1. 3-hydroxyisobutyryl-CoA hydrolase, EC 3.1.2.4
   H2O + (S)-3-Hydroxyisobutyryl-CoA → CoA + H+ + 3-Hydroxy-2-methylpropanoate  (cytosol)
   Genes: WP_038131544.1

2. 3-hydroxyisobutyrate dehydrogenase, EC 1.1.1.35
   NAD+ + 3-Hydroxy-2-methylpropanoate → H+ + NADH + (S)-Methylmalonate semialdehyde  (cytosol)
   Genes: WP_038130105.1

3. Acetolactate synthase, EC 2.2.1.6
   H+ + 2 Pyruvate → (S)-2-Acetolactate + CO2  (cytosol)
   Genes: WP_038132248.1 and WP_038132249.1

4. Ketol-acid reductoisomerase (2,3-dihydroxy-3-methylbutanoate), EC 1.1.1.86
   (R)-2,3-Dihydroxy-3-methylbutanoate + NADP+ ⇌ (S)-2-Acetolactate + H+ + NADPH  (cytosol)
   Genes: WP_038127525.1

5. Acyl CoA dehydrogenase  isobutyryl CoA, EC 1.3.99.2
   O2 + 2 Isobutyryl-CoA → 2 H2O + 2 2-Methylprop-2-enoyl-CoA  (cytosol)
   Genes: WP_038130098.1

6. Dihydroxy-acid dehydratase (2,3-dihydroxy-3-methylbutanoate), EC 4.2.1.9
   (R)-2,3-Dihydroxy-3-methylbutanoate → 3-Methyl-2-oxobutanoate + H2O  (cytosol)
   Genes: WP_038130716.1 or WP_081847051.1

7. 2-isopropylmalate synthase, EC 2.3.3.13
   3-Methyl-2-oxobutanoate + Acetyl-CoA + H2O → 3-Carboxy-3-hydroxy-4-methylpentanoate + CoA + H+  (cytosol)
   Genes: WP_038128921.1 or WP_038129459.1

8. 2-isopropylmalate hydratase, EC 4.2.1.33
   2-Isopropylmaleate + H2O ⇌ 3-Carboxy-3-hydroxy-4-methylpentanoate  (cytosol)
   Genes: WP_038128359.1 or (WP_038128357.1 and WP_038128359.1)

9. Valine transaminase, EC 2.6.1.6
   2-Oxoglutarate + L-Valine ⇌ 3-Methyl-2-oxobutanoate + L-Glutamate  (cytosol)
   Genes: WP_038128773.1 or WP_038132923.1

10. Isoleucine transaminase, EC 2.6.1.42
   2-Oxoglutarate + L-Isoleucine ⇌ (S)-3-Methyl-2-oxopentanoate + L-Glutamate  (cytosol)
   Genes: WP_038128773.1 or WP_038132923.1

11. Leucine transaminase, EC 2.6.1.67
   2-Oxoglutarate + L-Leucine ⇌ 4-Methyl-2-oxopentanoate + L-Glutamate  (cytosol)
   Genes: WP_038132923.1

12. Leucine transaminase (irreversible), EC 2.6.1.67
   4-Methyl-2-oxopentanoate + L-Glutamate → 2-Oxoglutarate + L-Leucine  (cytosol)
   Genes: WP_038128773.1 or WP_038132923.1

13. 3-isopropylmalate dehydrogenase, EC 1.1.1.85
   3-Carboxy-2-hydroxy-4-methylpentanoate + NAD+ → 3-Carboxy-4-methyl-2-oxopentanoate + H+ + NADH  (cytosol)
   Genes: WP_038131446.1 or WP_038133469.1

14. 2-Oxo-4-methyl-3-carboxypentanoate decarboxylation, EC 1.1.1.85
   3-Carboxy-4-methyl-2-oxopentanoate + H+ → 4-Methyl-2-oxopentanoate + CO2  (cytosol)
   Genes: none (spontaneous)

15. 3-isopropylmalate dehydratase, EC 4.2.1.33
   3-Carboxy-2-hydroxy-4-methylpentanoate ⇌ 2-Isopropylmaleate + H2O  (cytosol)
   Genes: WP_038128359.1 or (WP_038128357.1 and WP_038128359.1)

16. L-threonine deaminase, EC 4.3.1.19
   L-Threonine → 2-Oxobutanoate + Ammonium  (cytosol)
   Genes: WP_038133298.1

17. 2-aceto-2-hydroxybutanoate synthase, EC 2.2.1.6
   2-Oxobutanoate + H+ + Pyruvate → (S)-2-Aceto-2-hydroxybutanoate + CO2  (cytosol)
   Genes: WP_038132248.1 and WP_038132249.1

18. Ketol-acid reductoisomerase (2-Acetolactate), EC 1.1.1.86
   (S)-2-Aceto-2-hydroxybutanoate + H+ + NADPH ⇌ (R)-2,3-Dihydroxy-3-methylpentanoate + NADP+  (cytosol)
   Genes: WP_038127525.1

19. Dihydroxy-acid dehydratase (2,3-dihydroxy-3-methylpentanoate), EC 4.2.1.9
   (R)-2,3-Dihydroxy-3-methylpentanoate → (S)-3-Methyl-2-oxopentanoate + H2O  (cytosol)
   Genes: WP_038130716.1 or WP_081847051.1